Organism: Lactiplantibacillus plantarum WCFS1. Proteins placed by automatic annotation (unreviewed entries).

Member: dTDP-4-dehydrorhamnose 3,5-epimerase (EC 5.1.3.13). Genes: rfbC (lp_1188, F9UMY6)
  dTDP-4-dehydro-6-deoxy-alpha-D-glucose = dTDP-4-dehydro-beta-L-rhamnose [RHEA:16969]
Other members. Genes: rfbD (lp_1190, F9UMY8)

Pathway: dTDP-L-rhamnose biosynthesis (carbohydrate biosynthesis) in Lactiplantibacillus plantarum WCFS1.
